Organism: Lactuca sativa
Source: MapMan bin assignment (PLAZA 5.0)

Genes assigned to this bin (2):
- Lsat_1_v5_gn_1_18561
- Lsat_1_v5_gn_4_119740

MapMan bin: Protein homeostasis > proteolysis > metallopeptidase activities > M8-class metalloprotease (Leishmanolysin)
Identifier: 19.4.5.2
Parent bin: Protein homeostasis > proteolysis > metallopeptidase activities
